Organism: Barnesiella intestinihominis YIT 11860
Category: Metabolite Pathway / Metabolic
Propagated by homology from SMP0001037

Summary:
Fatty acid oxidation is also known as beta-oxidation. Fatty acids are an important energy source because they are anhydrous and can be reduced. Fatty acids are good sources of energy as they yield more energy than carbohydrates. The fatty acid oxidation pathway degrades fatty acids into acetyl-CoA under anaerobic and aerobic conditions. Enzymes of this pathway can process short and long chain fatty acids. The first step in the pathway is the conversion of acyl-CoA to enoyl-CoA. The pathway continues in a cycle, each turn removing two carbon atoms from the input acyl-CoA to produce acetyl-CoA. Each turn also produces NADH.

Reactions among these elements:
1. Tetradecanoyl-CoA  + Hydrogen Ion + an oxidized electron-transfer flavoprotein  => Reduced electron-transfer flavoprotein + (2E)-Tetradecenoyl-CoA

Proteins:
Acetyl-coenzyme A synthetase; Aminopeptidase

Genes in the diagram:
menB, HMPREF9448_02427, HMPREF9448_02400, HMPREF9448_00890

Compounds and other labels in the diagram:
(2E)-Tetradecenoyl-CoA; 3-Hydroxytetradecanoyl-CoA; 3-Oxotetradecanoyl-CoA; Acetyl-CoA; Adenosine monophosphate; Adenosine triphosphate; an oxidized electron-transfer flavoprotein ; Coenzyme A; Fatty acid; Hydrogen Ion; Lauroyl-CoA; Myristic acid; NAD; NADH; Protein; Reduced electron-transfer flavoprotein; Tetradecanoyl-CoA ; Water

Pathway: Fatty Acid Oxidation (Myristate) (SMP0374561)